One subsystem of EMBL GEMs Arenibacter algicola SMS7, a genome-scale metabolic model of Arenibacter algicola SMS7: 3 reactions and 3 genes.
The model file names no subsystems; reactions are grouped by the subsystem or pathway that their identifiers have in BiGG, VMH, KEGG or MetaCyc, so a group may be only a fragment of its pathway.

reaction | equation | compartment | EC | gene rule | PMID
Adenylate kinase (Inorganic triphosphate) | AMP + Inorganic triphosphate <-> ADP + Diphosphate | cytosol | 2.7.4.3 | WP_093977035.1 | -
CTP synthase  NH3 | ATP + Ammonium + UTP -> ADP + CTP + 2 H+ + Phosphate | cytosol | 6.3.4.2 | WP_093978771.1 | -
5-Methylcytosine aminohydrolase | H+ + H2O + 5-Methylcytosine <-> Ammonium + Thymine | cytosol | 3.5.4.1 | WP_031441860.1 | -

Genes: WP_093977035.1, WP_093978771.1, WP_031441860.1

Subsystem: Nucleotide Metabolism